Organism: Megamonas hypermegale NCTC10570, genome GCF_900187035.1 (Negativicutes); 4 of 9 orthologous groups of one pathway present.

- PncB, Nicotinate phosphoribosyltransferase (COG1488; EC 6.3.4.21): CKV65_RS03700 (WP_027889605.1, 483 aa)
  5-phospho-alpha-D-ribose 1-diphosphate + nicotinate + ATP + H2O = nicotinate beta-D-ribonucleotide + ADP + phosphate + diphosphate
- NadD, Nicotinate mononucleotide adenylyltransferase (COG1057; EC 2.7.7.18): CKV65_RS01850 (WP_027889205.1, 196 aa)
  nicotinate beta-D-ribonucleotide + ATP + H(+) = deamido-NAD(+) + diphosphate
- NadE, NAD+ synthase (COG0171; EC 6.3.1.5): CKV65_RS01670 (WP_027889172.1, 632 aa)
  deamido-NAD(+) + NH4(+) + ATP = AMP + diphosphate + NAD(+) + H(+)
- PncC, Nicotinamide mononucleotide deamidase (COG1546; EC 3.5.1.42): CKV65_RS05455 (WP_027889764.1, 416 aa)
  beta-nicotinamide D-ribonucleotide + H2O = nicotinate beta-D-ribonucleotide + NH4(+)
Not found in this genome: NadB (COG0029), NadA (COG0379), NadC (COG0157), NadR (COG1056), NadR3 (COG3172)

Pathway or system: NAD biosynthesis.
